MapMan bin: Solute transport > carrier-mediated transport > APC superfamily
Species: Trifolium pratense
Database: MapMan bin assignment (PLAZA 5.0)
Identifier: 24.2.3
Parent bin: Solute transport > carrier-mediated transport
Child terms with annotated genes: Solute transport > carrier-mediated transport > APC superfamily > SulP family (25); Solute transport > carrier-mediated transport > APC superfamily > metal cation transporter (NRAMP) (6); Solute transport > carrier-mediated transport > APC superfamily > potassium cation transporter (HAK/KUP/KT) (19); Solute transport > carrier-mediated transport > APC superfamily > NCS-1 family (3); Solute transport > carrier-mediated transport > APC superfamily > NCS-2 family (24); Solute transport > carrier-mediated transport > APC superfamily > AAAP family (65); Solute transport > carrier-mediated transport > APC superfamily > APC family (23); Solute transport > carrier-mediated transport > APC superfamily > borate transporter (BOR) (14); Solute transport > carrier-mediated transport > APC superfamily > proton:urea symporter (DUR) (1); Solute transport > carrier-mediated transport > APC superfamily > aromatic amino acid transporter (HAAAP) (2)

Solute transport > carrier-mediated transport > APC superfamily > SulP family (25):
- TPR.G12399
- TPR.G13609
- TPR.G13614
- TPR.G15512
- TPR.G19045
- TPR.G20088
- TPR.G20090
- TPR.G20452
- TPR.G22498
- TPR.G22883
- TPR.G22886
- TPR.G24179
- TPR.G24324
- TPR.G25691
- TPR.G25938
- TPR.G25941
- TPR.G30590
- TPR.G34616
- TPR.G34617
- TPR.G37247
- TPR.G38337
- TPR.G38343
- TPR.G38628
- TPR.G40546
- TPR.G832

Solute transport > carrier-mediated transport > APC superfamily > metal cation transporter (NRAMP) (6):
- TPR.G30461
- TPR.G26881
- TPR.G23885
- TPR.G25576
- TPR.G13473
- TPR.G13472

Solute transport > carrier-mediated transport > APC superfamily > potassium cation transporter (HAK/KUP/KT) (19):
TPR.G11926, TPR.G13594, TPR.G1431, TPR.G15082, TPR.G16123, TPR.G16676, TPR.G16678, TPR.G17442, TPR.G20797, TPR.G2277, TPR.G23015, TPR.G2905, TPR.G29248, TPR.G30890, TPR.G3438, TPR.G5142, TPR.G6818, TPR.G8564, TPR.G9650

Solute transport > carrier-mediated transport > APC superfamily > NCS-1 family (3):
TPR.G22453, TPR.G31667, TPR.G39511

Solute transport > carrier-mediated transport > APC superfamily > NCS-2 family (24):
- TPR.G13688
- TPR.G15078
- TPR.G15585
- TPR.G16122
- TPR.G18173
- TPR.G18179
- TPR.G18186
- TPR.G21136
- TPR.G212
- TPR.G24217
- TPR.G26161
- TPR.G27225
- TPR.G29842
- TPR.G30039
- TPR.G32087
- TPR.G32392
- TPR.G33707
- TPR.G37460
- TPR.G40131
- TPR.G40132
- TPR.G4428
- TPR.G6745
- TPR.G8011
- TPR.G9531

Solute transport > carrier-mediated transport > APC superfamily > AAAP family (65):
TPR.G10029 TPR.G1041 TPR.G10632 TPR.G1094 TPR.G1099 TPR.G11106 TPR.G11416 TPR.G1239 TPR.G13183 TPR.G13462 TPR.G13726 TPR.G14392 TPR.G14724 TPR.G14736 TPR.G15951 TPR.G15958 TPR.G16397 TPR.G1674 TPR.G17106 TPR.G17175 TPR.G18097 TPR.G18704 TPR.G1950 TPR.G19845 TPR.G20205
TPR.G20210 TPR.G21055 TPR.G21978 TPR.G22342 TPR.G22436 TPR.G24509 TPR.G24516 TPR.G25098 TPR.G25107 TPR.G25127 TPR.G2522 TPR.G25533 TPR.G2603 TPR.G28070 TPR.G28640 TPR.G28996 TPR.G29006 TPR.G29565 TPR.G29770 TPR.G29811 TPR.G31165 TPR.G32926 TPR.G3301 TPR.G33564 TPR.G33577
TPR.G33579 TPR.G33592 TPR.G33877 TPR.G34396 TPR.G3445 TPR.G36827 TPR.G37185 TPR.G37325 TPR.G37481 TPR.G38160 TPR.G39169 TPR.G39172 TPR.G40074 TPR.G8054 TPR.G8130

Solute transport > carrier-mediated transport > APC superfamily > APC family (23):
TPR.G10994 TPR.G12285 TPR.G16477 TPR.G17245 TPR.G17776 TPR.G24355 TPR.G25761 TPR.G26275 TPR.G29689 TPR.G29695 TPR.G33590 TPR.G34792 TPR.G34793 TPR.G35637 TPR.G36921 TPR.G37814 TPR.G40531 TPR.G4829 TPR.G4881 TPR.G6295 TPR.G8298 TPR.G8323 TPR.G8473

Solute transport > carrier-mediated transport > APC superfamily > borate transporter (BOR) (14):
- TPR.G14252
- TPR.G15664
- TPR.G16177
- TPR.G18394
- TPR.G21339
- TPR.G25315
- TPR.G28442
- TPR.G28551
- TPR.G30806
- TPR.G37195
- TPR.G38618
- TPR.G38624
- TPR.G4048
- TPR.G715

Solute transport > carrier-mediated transport > APC superfamily > proton:urea symporter (DUR) (1):
- TPR.G17253

Solute transport > carrier-mediated transport > APC superfamily > aromatic amino acid transporter (HAAAP) (2):
- TPR.G16429
- TPR.G6093
